Galactose metabolism in Maribellus luteus

Class: Carbohydrate metabolism. Proteins placed by automatic annotation (unreviewed entries).

Member: UDP-glucose 4-epimerase (EC 5.1.3.2). Genes: galE (D1614_03310, A0A399T7V2)
  UDP-alpha-D-glucose = UDP-alpha-D-galactose [RHEA:22168]
